One carbon pool by folate - Flavobacterium panici
KEGG pathway fpb00670
Organism: Flavobacterium panici (Prokaryotes > Bacteria > Bacteroidota > Flavobacterium)
Genes are placed on KEGG's reference pathway by orthology. The organism may not use every step.
Class: Metabolism > Metabolism of cofactors and vitamins

## C1-unit interconversion, prokaryotes (module M00140, partly present)
1) Tetrahydrofolate <=> 5,10-Methylenetetrahydrofolate. 5,10-Methylenetetrahydrofolate + Glycine + H2O <=> Tetrahydrofolate + L-Serine (R00945, EC 2.1.2.1). Catalysed by glycine hydroxymethyltransferase: NLJ00_15885.
2) 5,10-Methylenetetrahydrofolate <=> 5,10-Methenyltetrahydrofolate. 5,10-Methylenetetrahydrofolate + NADP+ <=> 5,10-Methenyltetrahydrofolate + NADPH (R01220, EC 1.5.1.5). Catalysed by methylenetetrahydrofolate dehydrogenase (NADP+) / methenyltetrahydrofolate cyclohydrolase: NLJ00_01520.
3) 5,10-Methenyltetrahydrofolate <=> 10-Formyltetrahydrofolate. 5,10-Methenyltetrahydrofolate + H2O <=> 10-Formyltetrahydrofolate + H+ (R01655, EC 3.5.4.9). Catalysed by methylenetetrahydrofolate dehydrogenase (NADP+) / methenyltetrahydrofolate cyclohydrolase: NLJ00_01520.
4) 10-Formyltetrahydrofolate <=> Tetrahydrofolate. Reaction R00943. No gene is listed for this step.

## Further reactions
  5-Methyltetrahydrofolate <=> Tetrahydrofolate. 5-Methyltetrahydrofolate + L-Homocysteine <=> Tetrahydrofolate + L-Methionine (R00946, EC 2.1.1.13). Catalysed by 5-methyltetrahydrofolate--homocysteine methyltransferase: metH (NLJ00_07995), NLJ00_07980.
  Tetrahydrofolate <=> 5,10-Methylenetetrahydrofolate. [Protein]-S8-aminomethyldihydrolipoyllysine + Tetrahydrofolate <=> Dihydrolipoylprotein + 5,10-Methylenetetrahydrofolate + Ammonia (R04125, EC 2.1.2.10). Catalysed by glycine cleavage system T protein (aminomethyltransferase): gcvT (NLJ00_13695).
  5,10-Methylenetetrahydrofolate <=> Dihydrofolate. dUMP + 5,10-Methylenetetrahydrofolate <=> Dihydrofolate + dTMP (R02101, EC 2.1.1.45). Catalysed by thymidylate synthase: NLJ00_07785.
  Dihydrofolate <=> Tetrahydrofolate. Tetrahydrofolate + NAD+ <=> Dihydrofolate + NADH + H+ (R00936, EC 1.5.1.3). Catalysed by dihydrofolate reductase: NLJ00_07770.
  Dihydrofolate <=> Tetrahydrofolate. Tetrahydrofolate + NADP+ <=> Dihydrofolate + NADPH + H+ (R00939, EC 1.5.1.3). Catalysed by dihydrofolate reductase: NLJ00_07770.
  5,10-Methylenetetrahydrofolate => 5-Methyltetrahydrofolate. 5-Methyltetrahydrofolate + NAD+ <=> 5,10-Methylenetetrahydrofolate + NADH + H+ (R07168, EC 1.5.1.54). Catalysed by methylenetetrahydrofolate reductase (NADH): metF (NLJ00_08000).
  5,10-Methenyltetrahydrofolate => Folinic acid. Folinic acid <=> 5,10-Methenyltetrahydrofolate + H2O (R02300, EC 2.1.2.10). Catalysed by glycine cleavage system T protein (aminomethyltransferase): gcvT.
  Folinic acid => 5,10-Methenyltetrahydrofolate. ATP + Folinic acid + H+ <=> ADP + Orthophosphate + 5,10-Methenyltetrahydrofolate (R02301, EC 6.3.3.2). Catalysed by 5-formyltetrahydrofolate cyclo-ligase: NLJ00_03995.
  5,10-Methenyltetrahydrofolate => Tetrahydrofolate. 5'-Phosphoribosylglycinamide + 5,10-Methenyltetrahydrofolate + H2O <=> 5'-Phosphoribosyl-N-formylglycinamide + Tetrahydrofolate (R04326, EC 2.1.2.2). Catalysed by phosphoribosylglycinamide formyltransferase 1: purN (NLJ00_06145).
  10-Formyltetrahydrofolate => Tetrahydrofolate. 10-Formyltetrahydrofolate + H2O <=> Formate + Tetrahydrofolate (R00944, EC 3.5.1.10). Catalysed by formyltetrahydrofolate deformylase: purU (NLJ00_12510).
  10-Formyltetrahydrofolate => Tetrahydrofolate. L-Methionyl-tRNA + 10-Formyltetrahydrofolate <=> Tetrahydrofolate + N-Formylmethionyl-tRNA (R03940, EC 2.1.2.9). Catalysed by methionyl-tRNA formyltransferase: fmt (NLJ00_00740).
  10-Formyltetrahydrofolate <=> Tetrahydrofolate. 10-Formyltetrahydrofolate + 5'-Phosphoribosylglycinamide <=> Tetrahydrofolate + 5'-Phosphoribosyl-N-formylglycinamide (R04325, EC 2.1.2.2). Catalysed by phosphoribosylglycinamide formyltransferase 1: purN.
  10-Formyltetrahydrofolate <=> Tetrahydrofolate. 10-Formyltetrahydrofolate + 1-(5'-Phosphoribosyl)-5-amino-4-imidazolecarboxamide <=> Tetrahydrofolate + 1-(5'-Phosphoribosyl)-5-formamido-4-imidazolecarboxamide (R04560, EC 2.1.2.3). Catalysed by phosphoribosylaminoimidazolecarboxamide formyltransferase / IMP cyclohydrolase: purH (NLJ00_07710).
  Folate => Tetrahydrofolate. Tetrahydrofolate + 2 NAD+ <=> Folate + 2 NADH + 2 H+ (R00937, EC 1.5.1.3). Catalysed by dihydrofolate reductase: NLJ00_07770.
  Folate => Tetrahydrofolate. Tetrahydrofolate + 2 NADP+ <=> Folate + 2 NADPH + 2 H+ (R00940, EC 1.5.1.3). Catalysed by dihydrofolate reductase: NLJ00_07770.
  Folate <=> Dihydrofolate. Dihydrofolate + NAD+ <=> Folate + NADH + H+ (R02235, EC 1.5.1.3). Catalysed by dihydrofolate reductase: NLJ00_07770.
  Folate <=> Dihydrofolate. Dihydrofolate + NADP+ <=> Folate + NADPH + H+ (R02236, EC 1.5.1.3). Catalysed by dihydrofolate reductase: NLJ00_07770.

## Modules complete in this genome
  Methionine degradation (M00035)
  Glycine cleavage system (M00621)
